AGORA2 Paeniclostridium sordellii W2946: Peptide metabolism
Organism: Paeniclostridium sordellii W2946
18 reactions and 7 genes.
Reactions are grouped by the subsystem they have in other AGORA2 strains.

reaction | equation | compartment | EC | gene rule | PMID
ALAASP1c: Hydrolysis of L-alanyl-L-aspartate | L-alanyl-L-aspartate + H2O ⇌ L-alanine + L-aspartate | cytoplasm | 3.4.11.23 | Paeniclostridium_sordellii_W2946__.RAST.CDS.1477 or Paeniclostridium_sordellii_W2946__.RAST.CDS.2268 or Paeniclostridium_sordellii_W2946__.RAST.CDS.2017 or Paeniclostridium_sordellii_W2946__.RAST.CDS.2571 or Paeniclostridium_sordellii_W2946__.RAST.CDS.563 or Paeniclostridium_sordellii_W2946__.RAST.CDS.3016 or Paeniclostridium_sordellii_W2946__.RAST.CDS.816 | -
ALAGLN1c: Hydrolysis of L-alanyl-L-glutamine | L-alanyl-L-glutamine + H2O ⇌ L-alanine + L-glutamine | cytoplasm | 3.4.11.23 | Paeniclostridium_sordellii_W2946__.RAST.CDS.1477 or Paeniclostridium_sordellii_W2946__.RAST.CDS.2268 or Paeniclostridium_sordellii_W2946__.RAST.CDS.2017 or Paeniclostridium_sordellii_W2946__.RAST.CDS.563 or Paeniclostridium_sordellii_W2946__.RAST.CDS.2571 or Paeniclostridium_sordellii_W2946__.RAST.CDS.3016 or Paeniclostridium_sordellii_W2946__.RAST.CDS.816 | -
ALAGLU1c: Hydrolysis of L-alanyl-L-glutamate | L-alanyl-L-glutamate + H2O ⇌ L-alanine + L-glutamate | cytoplasm | 3.4.11.23 | Paeniclostridium_sordellii_W2946__.RAST.CDS.2268 or Paeniclostridium_sordellii_W2946__.RAST.CDS.1477 or Paeniclostridium_sordellii_W2946__.RAST.CDS.2017 or Paeniclostridium_sordellii_W2946__.RAST.CDS.563 or Paeniclostridium_sordellii_W2946__.RAST.CDS.2571 or Paeniclostridium_sordellii_W2946__.RAST.CDS.3016 or Paeniclostridium_sordellii_W2946__.RAST.CDS.816 | -
ALAGLY1c: Hydrolysis of L-alanylglycine | L-alanylglycine + H2O ⇌ L-alanine + Glycine | cytoplasm | 3.4.11.23 | Paeniclostridium_sordellii_W2946__.RAST.CDS.1477 or Paeniclostridium_sordellii_W2946__.RAST.CDS.2268 or Paeniclostridium_sordellii_W2946__.RAST.CDS.2017 or Paeniclostridium_sordellii_W2946__.RAST.CDS.563 or Paeniclostridium_sordellii_W2946__.RAST.CDS.2571 or Paeniclostridium_sordellii_W2946__.RAST.CDS.3016 or Paeniclostridium_sordellii_W2946__.RAST.CDS.816 | -
ALAHIS1c: Hydrolysis of L-alanyl-L-histidine | L-alanyl-L-histidine + H2O ⇌ L-alanine + L-histidine | cytoplasm | 3.4.11.23 | Paeniclostridium_sordellii_W2946__.RAST.CDS.2268 or Paeniclostridium_sordellii_W2946__.RAST.CDS.1477 or Paeniclostridium_sordellii_W2946__.RAST.CDS.2571 or Paeniclostridium_sordellii_W2946__.RAST.CDS.563 or Paeniclostridium_sordellii_W2946__.RAST.CDS.2017 or Paeniclostridium_sordellii_W2946__.RAST.CDS.3016 or Paeniclostridium_sordellii_W2946__.RAST.CDS.816 | -
ALALEU1c: Hydrolysis of L-alanyl-L-leucine | L-alanyl-L-leucine + H2O ⇌ L-alanine + L-leucine | cytoplasm | 3.4.11.23 | Paeniclostridium_sordellii_W2946__.RAST.CDS.2268 or Paeniclostridium_sordellii_W2946__.RAST.CDS.1477 or Paeniclostridium_sordellii_W2946__.RAST.CDS.2017 or Paeniclostridium_sordellii_W2946__.RAST.CDS.2571 or Paeniclostridium_sordellii_W2946__.RAST.CDS.563 or Paeniclostridium_sordellii_W2946__.RAST.CDS.3016 or Paeniclostridium_sordellii_W2946__.RAST.CDS.816 | -
ALATHR1c: Hydrolysis of L-alanyl-L-threonine | L-alanyl-L-threonine + H2O ⇌ L-alanine + L-threonine | cytoplasm | 3.4.11.23 | Paeniclostridium_sordellii_W2946__.RAST.CDS.1477 or Paeniclostridium_sordellii_W2946__.RAST.CDS.2268 or Paeniclostridium_sordellii_W2946__.RAST.CDS.2017 or Paeniclostridium_sordellii_W2946__.RAST.CDS.2571 or Paeniclostridium_sordellii_W2946__.RAST.CDS.563 or Paeniclostridium_sordellii_W2946__.RAST.CDS.3016 or Paeniclostridium_sordellii_W2946__.RAST.CDS.816 | -
METALA1c: Hydrolysis of L-methionyl-L-alanine | H2O + L-methionyl-L-alanine ⇌ L-alanine + L-methionine | cytoplasm | 3.4.11.23 | Paeniclostridium_sordellii_W2946__.RAST.CDS.2268 or Paeniclostridium_sordellii_W2946__.RAST.CDS.1477 or Paeniclostridium_sordellii_W2946__.RAST.CDS.563 or Paeniclostridium_sordellii_W2946__.RAST.CDS.2571 or Paeniclostridium_sordellii_W2946__.RAST.CDS.2017 or Paeniclostridium_sordellii_W2946__.RAST.CDS.3016 or Paeniclostridium_sordellii_W2946__.RAST.CDS.816 | -
GLYMET1c: Hydrolysis of Glycyl-L-methionine | Glycyl-L-methionine + H2O ⇌ Glycine + L-methionine | cytoplasm | 3.4.11.23 | Paeniclostridium_sordellii_W2946__.RAST.CDS.1477 or Paeniclostridium_sordellii_W2946__.RAST.CDS.2268 or Paeniclostridium_sordellii_W2946__.RAST.CDS.2017 or Paeniclostridium_sordellii_W2946__.RAST.CDS.563 or Paeniclostridium_sordellii_W2946__.RAST.CDS.2571 or Paeniclostridium_sordellii_W2946__.RAST.CDS.3016 or Paeniclostridium_sordellii_W2946__.RAST.CDS.816 | -
GLYASN1c: Hydrolysis of Glycyl-L-asparagine | Glycyl-L-asparagine + H2O ⇌ L-asparagine + Glycine | cytoplasm | 3.4.11.23 | Paeniclostridium_sordellii_W2946__.RAST.CDS.2268 or Paeniclostridium_sordellii_W2946__.RAST.CDS.1477 or Paeniclostridium_sordellii_W2946__.RAST.CDS.2571 or Paeniclostridium_sordellii_W2946__.RAST.CDS.563 or Paeniclostridium_sordellii_W2946__.RAST.CDS.2017 or Paeniclostridium_sordellii_W2946__.RAST.CDS.3016 or Paeniclostridium_sordellii_W2946__.RAST.CDS.816 | -
GLYASP1c: Hydrolysis of Glycyl-L-aspartate | Glycyl-L-aspartate + H2O ⇌ L-aspartate + Glycine | cytoplasm | 3.4.11.23 | Paeniclostridium_sordellii_W2946__.RAST.CDS.2268 or Paeniclostridium_sordellii_W2946__.RAST.CDS.1477 or Paeniclostridium_sordellii_W2946__.RAST.CDS.563 or Paeniclostridium_sordellii_W2946__.RAST.CDS.2571 or Paeniclostridium_sordellii_W2946__.RAST.CDS.2017 or Paeniclostridium_sordellii_W2946__.RAST.CDS.3016 or Paeniclostridium_sordellii_W2946__.RAST.CDS.816 | -
GLYGLN1c: Hydrolysis of Glycyl-L-glutamine | Glycyl-L-glutamine + H2O ⇌ L-glutamine + Glycine | cytoplasm | 3.4.11.23 | Paeniclostridium_sordellii_W2946__.RAST.CDS.2268 or Paeniclostridium_sordellii_W2946__.RAST.CDS.1477 or Paeniclostridium_sordellii_W2946__.RAST.CDS.2571 or Paeniclostridium_sordellii_W2946__.RAST.CDS.563 or Paeniclostridium_sordellii_W2946__.RAST.CDS.2017 or Paeniclostridium_sordellii_W2946__.RAST.CDS.3016 or Paeniclostridium_sordellii_W2946__.RAST.CDS.816 | -
GLYGLU1c: Hydrolysis of Glycyl-L-glutamate | Glycyl-L-glutamate + H2O ⇌ L-glutamate + Glycine | cytoplasm | 3.4.11.23 | Paeniclostridium_sordellii_W2946__.RAST.CDS.2268 or Paeniclostridium_sordellii_W2946__.RAST.CDS.1477 or Paeniclostridium_sordellii_W2946__.RAST.CDS.563 or Paeniclostridium_sordellii_W2946__.RAST.CDS.2571 or Paeniclostridium_sordellii_W2946__.RAST.CDS.2017 or Paeniclostridium_sordellii_W2946__.RAST.CDS.3016 or Paeniclostridium_sordellii_W2946__.RAST.CDS.816 | -
GLYLEUHYDROc: Hydrolysis of Glycylleucine | Glycylleucine + H2O ⇌ Glycine + L-leucine | cytoplasm | 3.4.11.2 | Paeniclostridium_sordellii_W2946__.RAST.CDS.2268 or Paeniclostridium_sordellii_W2946__.RAST.CDS.1477 or Paeniclostridium_sordellii_W2946__.RAST.CDS.2571 or Paeniclostridium_sordellii_W2946__.RAST.CDS.563 or Paeniclostridium_sordellii_W2946__.RAST.CDS.2017 or Paeniclostridium_sordellii_W2946__.RAST.CDS.3016 or Paeniclostridium_sordellii_W2946__.RAST.CDS.816 | -
GLYPHEHYc: Hydrolysis of Glycylphenylalanine | Glycylphenylalanine + H2O ⇌ Glycine + L-phenylalanine | cytoplasm | 3.4.11.2 | Paeniclostridium_sordellii_W2946__.RAST.CDS.1477 or Paeniclostridium_sordellii_W2946__.RAST.CDS.2268 or Paeniclostridium_sordellii_W2946__.RAST.CDS.2571 or Paeniclostridium_sordellii_W2946__.RAST.CDS.563 or Paeniclostridium_sordellii_W2946__.RAST.CDS.2017 or Paeniclostridium_sordellii_W2946__.RAST.CDS.3016 or Paeniclostridium_sordellii_W2946__.RAST.CDS.816 | -
GLYPROPRO1c: Hydrolysis of Prolylglycine | Glycylproline + H2O ⇌ Glycine + L-proline | cytoplasm | 3.4.13.18 | Paeniclostridium_sordellii_W2946__.RAST.CDS.2268 or Paeniclostridium_sordellii_W2946__.RAST.CDS.1477 or Paeniclostridium_sordellii_W2946__.RAST.CDS.2017 or Paeniclostridium_sordellii_W2946__.RAST.CDS.2571 or Paeniclostridium_sordellii_W2946__.RAST.CDS.563 or Paeniclostridium_sordellii_W2946__.RAST.CDS.3016 or Paeniclostridium_sordellii_W2946__.RAST.CDS.816 | -
GLYTYR1c: Hydrolysis of Glycyl-L-tyrosine | Glycyl-L-tyrosine + H2O ⇌ Glycine + L-tyrosine | cytoplasm | 3.4.11.23 | Paeniclostridium_sordellii_W2946__.RAST.CDS.1477 or Paeniclostridium_sordellii_W2946__.RAST.CDS.2268 or Paeniclostridium_sordellii_W2946__.RAST.CDS.563 or Paeniclostridium_sordellii_W2946__.RAST.CDS.2571 or Paeniclostridium_sordellii_W2946__.RAST.CDS.2017 or Paeniclostridium_sordellii_W2946__.RAST.CDS.3016 or Paeniclostridium_sordellii_W2946__.RAST.CDS.816 | -
AMPTASEGC: Gly-Cys aminopeptidase | Gly-Cys + H2O → L-cysteine + Glycine | cytoplasm | - | Paeniclostridium_sordellii_W2946__.RAST.CDS.2268 or Paeniclostridium_sordellii_W2946__.RAST.CDS.1477 or Paeniclostridium_sordellii_W2946__.RAST.CDS.2017 or Paeniclostridium_sordellii_W2946__.RAST.CDS.563 or Paeniclostridium_sordellii_W2946__.RAST.CDS.2571 or Paeniclostridium_sordellii_W2946__.RAST.CDS.3016 or Paeniclostridium_sordellii_W2946__.RAST.CDS.816 | -